Organism: Brumicola nitratireducens FR1064. Proteins placed by automatic annotation (unreviewed entries).

Member: D-alanine--D-alanine ligase (EC 6.3.2.4). Genes: ddl (GNIT_2694, G4QMD9)
  2 D-alanine + ATP = D-alanyl-D-alanine + ADP + phosphate + H(+) [RHEA:11224]
Member: UDP-N-acetylmuramate dehydrogenase (EC 1.3.1.98). Genes: murB (GNIT_0670, G4QFN3)
  UDP-N-acetyl-alpha-D-muramate + NADP(+) = UDP-N-acetyl-3-O-(1-carboxyvinyl)-alpha-D-glucosamine + NADPH + H(+) [RHEA:12248]
Member: UDP-N-acetylmuramoyl-L-alanine--D-glutamate ligase (EC 6.3.2.9). Genes: murD (GNIT_2698, G4QME3)
  UDP-N-acetyl-alpha-D-muramoyl-L-alanine + D-glutamate + ATP = UDP-N-acetyl-alpha-D-muramoyl-L-alanyl-D-glutamate + ADP + phosphate + H(+) [RHEA:16429]
Member: UDP-N-acetylglucosamine 1-carboxyvinyltransferase (EC 2.5.1.7). Genes: murA (GNIT_0899, G4QFU6)
  phosphoenolpyruvate + UDP-N-acetyl-alpha-D-glucosamine = UDP-N-acetyl-3-O-(1-carboxyvinyl)-alpha-D-glucosamine + phosphate [RHEA:18681]
Member: UDP-N-acetylmuramate--L-alanine ligase (EC 6.3.2.8). Genes: murC (GNIT_2695, G4QME0)
  UDP-N-acetyl-alpha-D-muramate + L-alanine + ATP = UDP-N-acetyl-alpha-D-muramoyl-L-alanine + ADP + phosphate + H(+) [RHEA:23372]
Member: peptidoglycan glycosyltransferase (EC 2.4.99.28). Genes: pbpC (GNIT_0195, G4QF05), mrcA (GNIT_0476, G4QFK5), rodA (GNIT_2083, G4QH03), mrcB (GNIT_0412, G4QJG0), ftsW (GNIT_2697, G4QME2)
  [GlcNAc-(1->4)-Mur2Ac(oyl-L-Ala-gamma-D-Glu-L-Lys-D-Ala-D-Ala)](n)-di-trans,octa-cis-undecaprenyl diphosphate + beta-D-GlcNAc-(1->4)-Mur2Ac(oyl-L-Ala-gamma-D-Glu-L-Lys-D-Ala-D-Ala)-di-trans,octa-cis-undecaprenyl diphosphate = [GlcNAc-(1->4)-Mur2Ac(oyl-L-Ala-gamma-D-Glu-L-Lys-D-Ala-D-Ala)](n+1)-di-trans,octa-cis-undecaprenyl diphosphate + di-trans,octa-cis-undecaprenyl diphosphate + H(+) [RHEA:23708]
Member: UDP-N-acetylmuramoyl-tripeptide--D-alanyl-D-alanine ligase (EC 6.3.2.10). Genes: murF (GNIT_2700, G4QME5)
  D-alanyl-D-alanine + UDP-N-acetyl-alpha-D-muramoyl-L-alanyl-gamma-D-glutamyl-meso-2,6-diaminopimelate + ATP = UDP-N-acetyl-alpha-D-muramoyl-L-alanyl-gamma-D-glutamyl-meso-2,6-diaminopimeloyl-D-alanyl-D-alanine + ADP + phosphate + H(+) [RHEA:28374]
Member: phospho-N-acetylmuramoyl-pentapeptide-transferase (EC 2.7.8.13). Genes: mraY (GNIT_2699, G4QME4)
  UDP-N-acetyl-alpha-D-muramoyl-L-alanyl-gamma-D-glutamyl-meso-2,6-diaminopimeloyl-D-alanyl-D-alanine + di-trans,octa-cis-undecaprenyl phosphate = di-trans,octa-cis-undecaprenyl diphospho-N-acetyl-alpha-D-muramoyl-L-alanyl-D-glutamyl-meso-2,6-diaminopimeloyl-D-alanyl-D-alanine + UMP [RHEA:28386]
Member: undecaprenyldiphospho-muramoylpentapeptide beta-N-acetylglucosaminyltransferase (EC 2.4.1.227). Genes: murG (GNIT_2696, G4QME1)
  di-trans,octa-cis-undecaprenyl diphospho-N-acetyl-alpha-D-muramoyl-L-alanyl-D-glutamyl-meso-2,6-diaminopimeloyl-D-alanyl-D-alanine + UDP-N-acetyl-alpha-D-glucosamine = di-trans,octa-cis-undecaprenyl diphospho-[N-acetyl-alpha-D-glucosaminyl-(1->4)]-N-acetyl-alpha-D-muramoyl-L-alanyl-D-glutamyl-meso-2,6-diaminopimeloyl-D-alanyl-D-alanine + UDP + H(+) [RHEA:31227]
Other members. Genes: mviN (GNIT_1059, G4QG24), mrdA (GNIT_2082, G4QH02), dacC (GNIT_2085, G4QH05), murE (GNIT_2701, G4QME6), ftsI (GNIT_2702, G4QME7)

Pathway: peptidoglycan biosynthesis (cell wall biogenesis) in Brumicola nitratireducens FR1064.
